N-acetylneuraminate degradation in Granulicatella balaenopterae

Class: Amino-sugar metabolism. Proteins placed by automatic annotation (unreviewed entries).

Sub-pathway: D-fructose 6-phosphate from N-acetylneuraminate
Step 3 of 5: N-acylglucosamine-6-phosphate 2-epimerase (EC 5.1.3.9). Genes: nanE (SAMN05421767_11630, A0A1H9KZP8), SAMN05421767_11639 (A0A1H9L0Z3)
  an N-acyl-D-glucosamine 6-phosphate = an N-acyl-D-mannosamine 6-phosphate [RHEA:23932]
